A KEGG organism pathway
Organism: Roseobacter fucihabitans (Prokaryotes > Bacteria > Alphaproteobacteria > Roseobacter)
The steps and any description are KEGG's general ones. This genome's genes are matched to them by orthology.

## Genes
- rppH (ROLI_039550): (GenBank) RNA pyrophosphohydrolase [K08311; EC 3.6.1.-]
- rne (ROLI_023830): (GenBank) Ribonuclease E [K08300; EC 3.1.26.12]
- eno (ROLI_019260): (GenBank) Enolase [K01689; EC 4.2.1.11]
- pnp (ROLI_003690): (GenBank) Polyribonucleotide nucleotidyltransferase [K00962; EC 2.7.7.8]
- rhlE_2 (ROLI_019290): (GenBank) ATP-dependent RNA helicase RhlE [K11927; EC 5.6.2.7]
- rnr (ROLI_000460): (GenBank) Ribonuclease R [K12573; EC 3.1.13.1]
- deaD (ROLI_002880): (GenBank) ATP-dependent RNA helicase DeaD [K05592; EC 5.6.2.7]
- recQ (ROLI_043010): (GenBank) ATP-dependent DNA helicase RecQ [K03654; EC 5.6.2.4]
- rho (ROLI_043910): (GenBank) Transcription termination factor Rho [K03628]
- rnj1 (ROLI_012520): (GenBank) Ribonuclease J 1 [K12574; EC 3.1.-.-]
- dnaK (ROLI_043400): (GenBank) Chaperone protein DnaK [K04043]
- groL (ROLI_007260): (GenBank) 60 kDa chaperonin [K04077; EC 5.6.1.7]
- hfq (ROLI_021640): (GenBank) RNA-binding protein Hfq [K03666]
- ppk (ROLI_028980): (GenBank) Polyphosphate kinase [K00937; EC 2.7.4.1]
- ROLI_023080: Polyphosphate:NDP phosphotransferase 3 [K22468; EC 2.7.4.34]
- ppk2 (ROLI_034640): (GenBank) Polyphosphate:NDP phosphotransferase 2 [K22468; EC 2.7.4.34]
- cca (ROLI_043680): (GenBank) CCA-adding enzyme [K00970; EC 2.7.7.19]

This pathway is RNA degradation - Roseobacter fucihabitans.
KEGG pathway rfu03018
Class: Genetic Information Processing > Folding, sorting and degradation
